MapMan bin: Lipid metabolism > phytosterol biosynthesis > phytosterol C4-demethylation complex > scaffold protein component ERG28
Species: Triticum turgidum
Database: MapMan bin assignment (PLAZA 5.0)
Identifier: 5.5.2.5
Parent bin: Lipid metabolism > phytosterol biosynthesis > phytosterol C4-demethylation complex

Genes assigned to this bin (4):
TRITD2Bv1G179390 TRITD6Av1G135370 TRITD6Bv1G128290 TRITD2Av1G215220
